One subsystem of Rat-GEM, a genome-scale metabolic model of Rattus norvegicus, version 2.1.0: 67 reactions and 46 genes.

reaction | equation | compartment | EC | gene rule | PMID
Arachidonate:oxygen oxidoreductase | arachidonate + 2 O2 → prostaglandin G2 | endoplasmic reticulum | 1.14.99.1 | Ptgs2 or Ptgs1 | 4521806, 4776443
prostaglandin-endoperoxide synthase (prostaglandin G2) | H+ + NADPH + prostaglandin G2 → H2O + NADP+ + prostaglandin H2 | endoplasmic reticulum | 1.14.99.1 | Ptgs2 or Ptgs1 | 4514999
prostaglandin I2 synthase (prostaglandin H2) | prostaglandin H2 → prostaglandin I2 | endoplasmic reticulum | 5.3.99.4 | Ptgis | 15115769
prostaglandin I2 hydrolysis | H2O + prostaglandin I2 → 6-oxo-prostaglandin F1alpha | endoplasmic reticulum | - | - | 10534257
thromboxane A synthase (prostaglandin H2) | prostaglandin H2 → thromboxane A2 | endoplasmic reticulum | 5.3.99.5 | Tbxas1 | 7925341, 11465543
thromboxane A2 hydrolysis | H2O + thromboxane A2 → thromboxane B2 | endoplasmic reticulum | - | - | -
NAD Dependent 11-Hydroxythromboxane B2 Dehydrogenase | 11-dehydro-thromboxane B2 + H+ + NADH ⇌ NAD+ + thromboxane B2 | cytosol | - | - | -
prostaglandin I2 hydrolysis | H2O + prostaglandin I2 → 6-oxo-prostaglandin F1alpha | cytosol | - | - | -
6-oxo-prostaglandin E1 reduction | 6-oxo-prostaglandin E1 + H+ + NADH ⇌ 6-oxo-prostaglandin F1alpha + NAD+ | cytosol | - | - | -
6-oxo-prostaglandin F1alpha reduction | 6-oxo-prostaglandin F1alpha + 2 H+ + 2 NADH ⇌ H2O + 2 NAD+ + prostaglandin F1alpha | cytosol | - | - | -
scavenger receptor class F (prostaglandin A2) | H2O + prostaglandin A2 ⇌ prostaglandin E2 | cytosol | 4.2.1.- | Scarf2 | 10200320, 234423
prostaglandin B2 hydrolysis | H2O + prostaglandin B2 ⇌ prostaglandin E2 | cytosol | - | - | 11447235
prostaglandin-PGE2-glyceryl ester hydrolysis | H2O + prostaglandin-PGE2-glyceryl ester ⇌ glycerol + H+ + prostaglandin E2 | cytosol | 3.1.-.- | - | 11447235
prostaglandin-PGE2-1-glyceryl ester hydrolysis | H2O + prostaglandin-PGE2-1-glyceryl ester ⇌ glycerol + H+ + prostaglandin E2 | cytosol | 3.1.-.- | - | 11447235
prostaglandin-PGE2-3-glyceryl ester hydrolysis | H2O + prostaglandin-PGE2-3-glyceryl ester ⇌ glycerol + H+ + prostaglandin E2 | cytosol | 3.1.-.- | - | 11447235
fatty acid amide hydrolase (2-arachidonoylglycerol) | 2-arachidonoylglycerol + H2O ⇌ arachidonate + glycerol + H+ | cytosol | 3.5.1.99 | Faah | 12023533, 11585048
fatty acylamide amidohydrolase | arachidonate + ethanolamine → anandamide + H2O | cytosol | 3.5.1.99 | Faah | 11585048, 12023533, 12060782
prostaglandin A2 to prostaglandin C2 conversion | prostaglandin A2 ⇌ prostaglandin C2 | cytosol | 5.3.-.- | - | 234423
prostaglandin-A1 Delta-isomerase (prostaglandin B2) | prostaglandin B2 ⇌ prostaglandin C2 | cytosol | 5.3.3.9 | - | 234423
15-keto-prostaglandin F2alpha reduction | 15-keto-prostaglandin F2alpha + H+ + NADH ⇌ NAD+ + prostaglandin F2alpha | cytosol | - | Hpgd | -
prostaglandin-F synthase (prostaglandin F2alpha) | NAD+ + prostaglandin F2alpha → H+ + NADH + prostaglandin H2 | cytosol | 1.1.1.188 | - | -
prostaglandin E synthase (prostaglandin H2) | prostaglandin H2 → prostaglandin E2 | cytosol | 5.3.99.3 | Ptges3 or Ptges2 or Ptges | 10922363
prostaglandin-D synthase (prostaglandin H2) | prostaglandin H2 → prostaglandin D2 | cytosol | 5.3.99.2 | Ptgds or Hpgds | -
aldo-keto reductase (prostaglandin D2) | H+ + NADPH + prostaglandin D2 ⇌ NADP+ + prostaglandin F2alpha | cytosol | 1.1.1.188 | Akr1c1 | -
aldo-keto reductase (prostaglandin F2alpha) | NADP+ + prostaglandin F2alpha → H+ + NADPH + prostaglandin H2 | cytosol | 1.1.1.188 | Akr1c1 | 12543809, 7948008
thromboxane A synthase (12(S)-HHT) | 12(S)-HHT + H+ + malonic-dialdehyde ⇌ prostaglandin H2 | cytosol | 5.3.99.5 | Tbxas1 | 6812567, 6440597, 11097184
carbonyl reductase (NADPH) (prostaglandin F2alpha) | NADP+ + prostaglandin F2alpha → H+ + NADPH + prostaglandin E2 | cytosol | 1.1.1.184, 1.1.1.189 | Dhrs4 or Cbr1 or Cbr3 or Akr1c1 | -
prostaglandin D2 dehydration (prostaglandin J2) | prostaglandin D2 → H2O + prostaglandin J2 | cytosol | - | - | 6578214, 11786541
prostaglandin-F synthase (GSH) | GSH + prostaglandin J2 ⇌ S-(PGJ2)-glutathione | cytosol | 1.1.1.188, 2.5.1.18 | Mgst1 or Gsto2 or Gstp1 or Mgst2 or Gstz1 or Gstt2 or Gstm2 or Gstm5 or Mgst3 or Ptges or Gsto1 or Hpgds or Gstm4 or Gsta4 or Gsta5 or Akr1c1 or Gstk1 or Gstm7 or Gsta1 or Gsta2 | 9755286
delta-12-prostaglandin J2 to prostaglandin J2 conversion | delta-12-prostaglandin J2 ⇌ prostaglandin J2 | cytosol | - | - | -
15-deoxy-prostaglandin J2 hydrolysis | 15-deoxy-prostaglandin J2 + H2O ⇌ prostaglandin J2 | cytosol | - | - | 10200320, 8521498, 11786541
prostaglandin D2 dehydration (15-deoxy-delta-12,14-PGD2) | prostaglandin D2 → 15-deoxy-delta-12,14-PGD2 + H2O | cytosol | - | - | 8521498, 11786541, 34620168
15-dehydro-prostaglandin D2 reduction | 15-dehydro-prostaglandin D2 + H+ + NADPH ⇌ NADP+ + prostaglandin D2 | cytosol | - | - | -
9-deoxy-delta12-PGD2 hydrolysis | 9-deoxy-delta12-PGD2 + H2O ⇌ 2 H+ + prostaglandin D2 | cytosol | - | - | 9755286
prostaglandin D2 dehydration (prostaglandin J2) | prostaglandin D2 → H2O + prostaglandin J2 | endoplasmic reticulum | - | - | 6578214, 11786541
prostaglandin D2 dehydration (delta-12-prostaglandin J2) | prostaglandin D2 → delta-12-prostaglandin J2 + H2O | endoplasmic reticulum | - | - | 6578214, 11786541
13,14-dihydro-15-keto-PGD2 to 15-dehydro-prostaglandin D2 conversion | 13,14-dihydro-15-keto-PGD2 ⇌ 15-dehydro-prostaglandin D2 + 2 H+ | cytosol | - | - | -
15-hydroxyprostaglandin dehydrogenase (15-oxo-prostaglandin E2-glyceryl ester) | 15-oxo-prostaglandin E2-glyceryl ester + H+ + NADPH ⇌ NADP+ + prostaglandin-PGE2-glyceryl ester | cytosol | 1.1.1.141 | Hpgd | -
prostaglandin-PGB2-glyceryl ester hydrolysis | H2O + prostaglandin-PGB2-glyceryl ester ⇌ prostaglandin-PGE2-glyceryl ester | cytosol | - | - | 11447235
phosphatidate phosphatase (1-lyso-2-arachidonoyl-phosphatidate) | 1-lyso-2-arachidonoyl-phosphatidate + H2O ⇌ 2-arachidonoylglycerol + Pi | cytosol | 3.1.3.4 | Plpp1 or Lpin2 or Plppr2 or Plppr4 or Plppr3 or Lpin3 or Lpin1 or Plpp2 or Plpp5 or Plpp3 or Plpp4 | 11641243
prostaglandin-endoperoxide synthase (2-arachidonoylglycerol) | 2-arachidonoylglycerol + O2 → 12-hydroperoxyeicosatetraenoate-glyceryl-ester | cytosol | 1.14.99.1 | Ptgs2 or Ptgs1 | 12244105
8-peroxy-(5Z,9E,11Z,14Z)... to 5,9-cyclo-6,8-cycloperoxy-12... conversion | 8-peroxy-(5Z,9E,11Z,14Z)-eicosatetraenoate + ascorbate + O2 → 5,9-cyclo-6,8-cycloperoxy-12-hydroperoxy-(10E,14Z)-eicosadienoate + monodehydroascorbate | cytosol | - | - | 2123555
5,9-cyclo-6,8-cycloperoxy-12... to 5,9-cyclo-6,8,12-trihydroxy... conversion | 5,9-cyclo-6,8-cycloperoxy-12-hydroperoxy-(10E,14Z)-eicosadienoate + 2 ascorbate → 5,9-cyclo-6,8,12-trihydroxy-(10E,14Z)-eicosadienoic acid + 2 dehydroascorbic acid + H2O | cytosol | - | - | 2123555
9-peroxy-(5Z,7E,11Z,14Z)... to 9,11-cycloperoxy-5-hydroperoxy... conversion | 9-peroxy-(5Z,7E,11Z,14Z)-eicosatetraenoate + ascorbate + O2 → 9,11-cycloperoxy-5-hydroperoxy-(6E,14Z)-eicosadienoate + monodehydroascorbate | cytosol | - | - | 2123555
9,11-cycloperoxy-5-hydroperoxy... to 5,9,11-trihydroxyprosta... conversion | 9,11-cycloperoxy-5-hydroperoxy-(6E,14Z)-eicosadienoate + 2 ascorbate → 5,9,11-trihydroxyprosta-(6E,14Z)-dien-1-oate + 2 dehydroascorbic acid + H2O | cytosol | - | - | 2123555
11-peroxy-(5Z,8Z,12E,14Z)... to 9,11-cycloperoxy-15... conversion | 11-peroxy-(5Z,8Z,12E,14Z)-eicosatetraenoate + ascorbate + O2 → 9,11-cycloperoxy-15-hydroperoxy-(5Z,13E)-eicosadienoate + monodehydroascorbate | cytosol | - | - | 2123555
9,11,15-trihydroxyprosta-(5Z,13E)-dien-1-oate hydrolysis | 9,11,15-trihydroxyprosta-(5Z,13E)-dien-1-oate + H2O ⇌ 9,11-cycloperoxy-15-hydroperoxy-(5Z,13E)-eicosadienoate + 4 H+ | cytosol | - | - | 2123555
12-peroxy-(5Z,8Z,10E,14Z)... to 11,15-cyclo-12,14-cycloperoxy... conversion | 12-peroxy-(5Z,8Z,10E,14Z)-eicosatetraenoate + ascorbate + O2 → 11,15-cyclo-12,14-cycloperoxy-8-hydroperoxy-(5Z,9E)-eicosadienoate + monodehydroascorbate | cytosol | - | - | 2123555
11,15-cyclo-12,14-cycloperoxy... to 11,15-cyclo-8,12,14-trihydroxy... conversion | 11,15-cyclo-12,14-cycloperoxy-8-hydroperoxy-(5Z,9E)-eicosadienoate + 4 H+ ⇌ 11,15-cyclo-8,12,14-trihydroxy-(5Z,9E)-eicosadienoic acid + H2O | cytosol | - | - | 2123555
glutathione transferase (GSH) | GSH + prostaglandin A2 ⇌ S-(PGA2)-glutathione | cytosol | 2.5.1.18 | Mgst1 or Gsto2 or Gstp1 or Mgst2 or Gstz1 or Gstt2 or Gstm2 or Gstm5 or Mgst3 or Ptges or Gsto1 or Hpgds or Gstm4 or Gsta4 or Gsta5 or Gstk1 or Gstm7 or Gsta1 or Gsta2 | 9755286
15-deoxy-delta-12,14-PGJ2 hydrolysis | 15-deoxy-delta-12,14-PGJ2 + H2O ⇌ delta-12-prostaglandin J2 | cytosol | - | - | -
15-deoxy-prostaglandin J2 hydrolysis | 15-deoxy-prostaglandin J2 + H2O ⇌ delta-12-prostaglandin J2 | cytosol | - | - | 11786541, 8521498
glutathione transferase (delta-12-prostaglandin J2) | delta-12-prostaglandin J2 + GSH ⇌ S-(9-deoxy-delta9,12-PGD2)-glutathione | cytosol | 2.5.1.18 | Mgst1 or Gsto2 or Gstp1 or Mgst2 or Gstz1 or Gstt2 or Gstm2 or Gstm5 or Mgst3 or Ptges or Gsto1 or Hpgds or Gstm4 or Gsta4 or Gsta5 or Gstk1 or Gstm7 or Gsta1 or Gsta2 | 9755286
aldo-keto reductase (S-(9-deoxy-delta9,12-PGD2)-glutathione) | H+ + NADPH + S-(9-deoxy-delta9,12-PGD2)-glutathione ⇌ NADP+ + S-(11-OH-9-deoxy-delta9,12-PGD2)-glutathione | cytosol | 1.1.1.188 | Akr1c1 | 9755286
glutathione transferase (9-deoxy-delta12-PGD2) | 9-deoxy-delta12-PGD2 + GSH ⇌ S-(9-deoxy-delta12-PGD2)-glutathione | cytosol | 2.5.1.18 | Mgst1 or Gsto2 or Gstp1 or Mgst2 or Gstz1 or Gstt2 or Gstm2 or Gstm5 or Mgst3 or Ptges or Gsto1 or Hpgds or Gstm4 or Gsta4 or Gsta5 or Gstk1 or Gstm7 or Gsta1 or Gsta2 | 9755286
aldo-keto reductase (S-(9-deoxy-delta12-PGD2)-glutathione) | H+ + NADPH + S-(9-deoxy-delta12-PGD2)-glutathione ⇌ NADP+ + S-(11-hydroxy-9-deoxy-delta12-PGD2)-glutathione | cytosol | 1.1.1.188 | Akr1c1 | 9755286
arachidonate 15-lipoxygenase (dihomo-gamma-linolenate) | dihomo-gamma-linolenate + O2 → 15-HpETrE | cytosol | 1.13.11.33 | Alox15 or Alox15b | -
15(S)-HETrE hydrolysis | 15(S)-HETrE + H2O ⇌ 15-HpETrE + 2 H+ | cytosol | - | - | 10617998, 1329675
prostaglandin-endoperoxide synthase (dihomo-gamma-linolenate) | dihomo-gamma-linolenate + 2 O2 → prostaglandin G1 | cytosol | 1.14.99.1 | Ptgs2 or Ptgs1 | 9115911, 9732298
prostaglandin-endoperoxide synthase (prostaglandin G1) | H+ + NADPH + prostaglandin G1 → H2O + NADP+ + prostaglandin H1 | cytosol | 1.14.99.1 | Ptgs2 or Ptgs1 | -
prostaglandin-E synthase (prostaglandin E1) | prostaglandin E1 ⇌ prostaglandin H1 | cytosol | 5.3.99.3 | Ptges3 or Ptges2 or Ptges | 9732298, 9115911
prostaglandin-endoperoxide synthase (dihomo-gamma-linolenate) | dihomo-gamma-linolenate + 2 O2 → prostaglandin G1 | endoplasmic reticulum | 1.14.99.1 | Ptgs2 or Ptgs1 | 9115911, 9732298
prostaglandin-endoperoxide synthase (prostaglandin G1) | H+ + NADPH + prostaglandin G1 → H2O + NADP+ + prostaglandin H1 | endoplasmic reticulum | 1.14.99.1 | Ptgs2 or Ptgs1 | -
scavenger receptor class F (prostaglandin A1) | H2O + prostaglandin A1 ⇌ prostaglandin E1 | cytosol | 4.2.1.- | Scarf2 | 234423
glutathione transferase (GSH) | GSH + prostaglandin A1 ⇌ S-(PGA1)-glutathione | cytosol | 2.5.1.18 | Mgst1 or Gsto2 or Gstp1 or Mgst2 or Gstz1 or Gstt2 or Gstm2 or Gstm5 or Mgst3 or Ptges or Gsto1 or Hpgds or Gstm4 or Gsta4 or Gsta5 or Gstk1 or Gstm7 or Gsta1 or Gsta2 | 9755286
prostaglandin-A1 Delta-isomerase (prostaglandin A1) | prostaglandin A1 ⇌ prostaglandin C1 | cytosol | 5.3.3.9 | - | 234423
prostaglandin-A1 Delta-isomerase (prostaglandin B1) | prostaglandin B1 ⇌ prostaglandin C1 | cytosol | 5.3.3.9 | - | 234423

Genes: Ptgs2, Ptgs1, Ptgis, Ptges3, Ptges2, Ptges, Tbxas1, Scarf2, Akr1c1, Dhrs4, Cbr1, Cbr3, Hpgd, Ptgds, Hpgds, Faah, Plpp1, Lpin2, Plppr2, Plppr4, Plppr3, Lpin3, Lpin1, Plpp2, Plpp5, Plpp3, Plpp4, Mgst1, Gsto2, Gstp1, Mgst2, Gstz1, Gstt2, Gstm2, Gstm5, Mgst3, Gsto1, Gstm4, Gsta4, Gsta5, Gstk1, Gstm7, Gsta1, Gsta2, Alox15, Alox15b

Subsystem: Prostaglandin biosynthesis